Pathway: Inositol phosphate metabolism - Kluyvera genomosp. 3
KEGG pathway kgn00562
Organism: Kluyvera genomosp. 3 (Prokaryotes > Bacteria > Enterobacteria > Kluyvera)
The steps and any description are KEGG's general ones. This genome's genes are matched to them by orthology.
Only part of this genome's gene assignments is listed here.
Class: Metabolism > Carbohydrate metabolism

[Reactions]
- 1D-myo-Inositol 3-phosphate => myo-Inositol. 1D-myo-Inositol 3-phosphate + H2O <=> myo-Inositol + Orthophosphate (R01187, EC 3.1.3.25). Catalysed by myo-inositol-1(or 4)-monophosphatase: suhB (GY169_05980).
- Inositol 1-phosphate => myo-Inositol. Inositol 1-phosphate + H2O <=> myo-Inositol + Orthophosphate (R01185, EC 3.1.3.25). Catalysed by myo-inositol-1(or 4)-monophosphatase: suhB.
- Glycerone phosphate => D-Glyceraldehyde 3-phosphate. D-Glyceraldehyde 3-phosphate <=> Glycerone phosphate (R01015, EC 5.3.1.1). Catalysed by triosephosphate isomerase (TIM): tpiA (GY169_00955).
- myo-Inositol 4-phosphate => myo-Inositol. myo-Inositol 4-phosphate + H2O <=> myo-Inositol + Orthophosphate (R01186, EC 3.1.3.25). Catalysed by myo-inositol-1(or 4)-monophosphatase: suhB.
